One subsystem of KBase model GCF_000007305.1, a genome-scale metabolic model of Pyrococcus furiosus DSM 3638: 9 reactions and 4 genes.
The model file names no subsystems; reactions are grouped by the subsystem or pathway that their identifiers have in BiGG, VMH, KEGG or MetaCyc, so a group may be only a fragment of its pathway.

- 2-Oxoglutarate + L-2-Aminoadipate <-> L-Glutamate + 2-Oxoadipate in the cytosol. L-2-Aminoadipate:2-oxoglutarate aminotransferase (EC 2.6.1.39), encoded by PF_RS02675.
- L-2-Amino-6-oxopimelate -> H2O + H+ + tetrahydrodipicolinate in the cytosol. rxn03012 (EC 3.5.99.-), no gene assigned.
- Homoisocitrate <-> H2O + cis-Homoaconitate in the cytosol. Homoisocitrate hydro-lyase (EC 4.2.1.114, 4.2.1.36), encoded by PF_RS08485 or PF_RS08480.
- Homocitrate <-> H2O + cis-Homoaconitate in the cytosol. 2-Hydroxybutane-1,2,4-tricarboxylate hydro-lyase (EC 4.2.1.114), encoded by PF_RS08485 or PF_RS08480.
- H2O + Acetyl-CoA + 2-Oxoglutarate -> CoA + H+ + Homocitrate in the cytosol. acetyl-CoA:2-oxoglutarate C-acetyltransferase (thioester-hydrolysing, carboxymethyl forming) (EC 2.3.3.14, 4.1.3.21), encoded by lysS [PF_RS08475].
- NADPH + H+ + Dihydrodipicolinate -> NADP + tetrahydrodipicolinate in the cytosol. 2,3,4,5-Tetrahydrodipicolinate:NADP+ oxidoreductase (EC 1.3.1.26), no gene assigned.
- ATP + meso-2,6-Diaminopimelate + UDP-N-acetylmuramoyl-L-alanyl-D-glutamate -> ADP + Phosphate + H+ + UDP-N-acetylmuramoyl-L-alanyl-D-gamma-glutamyl-meso-2-6-diaminopimelate in the cytosol. UDP-N-acetylmuramoyl-L-alanyl-D-glutamate:(L)-meso-2,6-diaminoheptanedioate gamma-ligase (ADP-forming) (EC 6.3.2.13), no gene assigned.
- ATP + Ala-Ala + UDP-N-acetylmuramoyl-L-alanyl-D-gamma-glutamyl-meso-2-6-diaminopimelate -> ADP + Phosphate + H+ + UDP-N-acetylmuramoyl-L-alanyl-D-glutamyl-6-carboxy-L-lysyl-D-alanyl- D-alanine in the cytosol. UDP-N-acetylmuramoyl-L-alanyl-D-glutamyl-meso-2,6-diaminoheptanedioate:D-alanyl-D-alanine ligase(ADP-forming) (EC 6.3.2.10, 6.3.2.15), no gene assigned.
- NAD + Homoisocitrate -> NADH + CO2 + 2-Oxoadipate in the cytosol. (1R,2S)-1-hydroxybutane-1,2,4-tricarboxylate:NAD+ oxidoreductase (decarboxylating) (EC 1.1.1.286, 1.1.1.87), no gene assigned.

Genes: PF_RS02675, PF_RS08485, PF_RS08480, lysS

Subsystem: Lysine biosynthesis